Amino sugar and nucleotide sugar metabolism - Stieleria magnilauensis
KEGG pathway smae00520
Organism: Stieleria magnilauensis (Prokaryotes > Bacteria > Planctomycetota > Stieleria)
Genes are placed on KEGG's reference pathway by orthology. The organism may not use every step.
Only part of this genome's gene assignments is listed here.
Class: Metabolism > Glycan biosynthesis and metabolism

GDP-Man biosynthesis, Fru-6P => GDP-Man (module M01000, complete in this genome):
1) D-Fructose 6-phosphate <=> D-Mannose 6-phosphate. D-Mannose 6-phosphate <=> D-Fructose 6-phosphate (R00772, EC 5.3.1.8). Catalysed by mannose-6-phosphate isomerase: yvyI (TBK1r_24140).
2) D-Mannose 6-phosphate <=> D-Mannose 1-phosphate (R01818, EC 5.4.2.8). Catalysed by phosphomannomutase: glmM (TBK1r_57590).
3) D-Mannose 1-phosphate <=> GDP-mannose. GTP + D-Mannose 1-phosphate <=> Diphosphate + GDP-mannose (R00885, EC 2.7.7.13). Catalysed by mannose-1-phosphate guanylyltransferase: manC (TBK1r_67570).

UDP-Glc biosynthesis, Glc => UDP-Glc (module M00549, complete in this genome):
1) alpha-D-Glucose => alpha-D-Glucose 6-phosphate. ATP + alpha-D-Glucose <=> ADP + alpha-D-Glucose 6-phosphate (R01786, EC 2.7.1.2). Catalysed by glucokinase: glcK_1 (TBK1r_33250), glcK_2 (TBK1r_38330), mak (TBK1r_55500), glcK_3 (TBK1r_71390).
2) alpha-D-Glucose 6-phosphate <=> D-Glucose 1-phosphate. D-Glucose 1-phosphate <=> alpha-D-Glucose 6-phosphate (R00959, EC 5.4.2.2). Catalysed by phosphoglucomutase: pgcA (TBK1r_57580).
3) D-Glucose 1-phosphate <=> UDP-glucose. Reaction R00289.

Further reactions:
* D-Fructose 6-phosphate => D-Glucosamine 6-phosphate. L-Glutamine + D-Fructose 6-phosphate <=> L-Glutamate + D-Glucosamine 6-phosphate (R00768, EC 2.6.1.16). Catalysed by glutamine---fructose-6-phosphate transaminase (isomerizing): glmS (TBK1r_67990).
* UDP-N-acetyl-3-(1-carboxyvinyl)-D-glucosamine => UDP-N-acetylmuramate. UDP-N-acetylmuramate + NAD+ <=> UDP-N-acetyl-3-(1-carboxyvinyl)-D-glucosamine + NADH + H+ (R03191, EC 1.3.1.98). Catalysed by UDP-N-acetylmuramate dehydrogenase: murB (TBK1r_50120).
* UDP-N-acetyl-3-(1-carboxyvinyl)-D-glucosamine => UDP-N-acetylmuramate. UDP-N-acetylmuramate + NADP+ <=> UDP-N-acetyl-3-(1-carboxyvinyl)-D-glucosamine + NADPH + H+ (R03192, EC 1.3.1.98). Catalysed by UDP-N-acetylmuramate dehydrogenase: murB.
* UDP-glucose => UDP-glucuronate. UDP-glucose + H2O + 2 NAD+ <=> UDP-glucuronate + 2 NADH + 2 H+ (R00286, EC 1.1.1.22). Catalysed by UDPglucose 6-dehydrogenase: tuaD (TBK1r_03900).
* alpha-D-Galactose 1-phosphate <=> UDP-alpha-D-galactose. UDP-glucose + alpha-D-Galactose 1-phosphate <=> D-Glucose 1-phosphate + UDP-alpha-D-galactose (R00955, EC 2.7.7.12). Catalysed by UDPglucose--hexose-1-phosphate uridylyltransferase: galT (TBK1r_28490).
* UDP-glucose <=> UDP-alpha-D-galactose (R00291, EC 5.1.3.2). Catalysed by UDP-glucose 4-epimerase: galE (TBK1r_76450).
* UDP-N-acetyl-alpha-D-glucosamine <=> UDP-N-acetyl-D-mannosamine (R00420, EC 5.1.3.14). Catalysed by UDP-N-acetylglucosamine 2-epimerase (non-hydrolysing): wecB (TBK1r_13560), wbpI (TBK1r_19410).
* N-Acetyl-D-glucosamine <=> N-Acetyl-D-mannosamine (R01207, EC 5.1.3.8). Catalysed by N-acylglucosamine 2-epimerase: bfce (TBK1r_52400).
* N-Acetyl-D-glucosamine 6-phosphate => D-Glucosamine 6-phosphate. N-Acetyl-D-glucosamine 6-phosphate + H2O <=> D-Glucosamine 6-phosphate + Acetate (R02059, EC 3.5.1.25). Catalysed by N-acetylglucosamine-6-phosphate deacetylase: nagA_1 (TBK1r_32200).
* N-Acetylmuramic acid 6-phosphate <=> N-Acetyl-D-glucosamine 6-phosphate. (R)-Lactate + N-Acetyl-D-glucosamine 6-phosphate <=> N-Acetylmuramic acid 6-phosphate + H2O (R08555, EC 4.2.1.126). Catalysed by N-acetylmuramic acid 6-phosphate etherase: murQ (TBK1r_15330).
* alpha-D-Glucose 6-phosphate <=> beta-D-Fructose 6-phosphate (R02740, EC 5.3.1.9). Catalysed by glucose-6-phosphate isomerase: pgi_2 (TBK1r_73760).
* alpha-D-Glucose 6-phosphate <=> D-Fructose 6-phosphate (R13199, EC 5.3.1.9). Catalysed by glucose-6-phosphate isomerase: pgi_2.
* D-Glucose 1-phosphate <=> ADP-glucose. ATP + D-Glucose 1-phosphate <=> Diphosphate + ADP-glucose (R00948, EC 2.7.7.27). Catalysed by glucose-1-phosphate adenylyltransferase: glgC_1 (TBK1r_23050), glgC_2 (TBK1r_72620).
* D-Glucose 1-phosphate => dTDP-glucose. dTTP + D-Glucose 1-phosphate <=> Diphosphate + dTDP-glucose (R02328, EC 2.7.7.24). Catalysed by glucose-1-phosphate thymidylyltransferase: rmlA1 (TBK1r_29190).
* D-Fructose => D-Fructose 6-phosphate. ATP + D-Fructose <=> ADP + D-Fructose 6-phosphate (R00760, EC 2.7.1.4). Catalysed by fructokinase: iolC_2 (TBK1r_40210).

Modules complete in this genome:
* UDP-Glc biosynthesis, Glc => UDP-Glc (M00549)
* UDP-GlcA/GalA biosynthesis, UDP-Glc => UDP-GlcA => UDP-GalA (M00999)
* GDP-Man biosynthesis, Fru-6P => GDP-Man (M01000)
